Organism: Arachis duranensis
Source: PlantRegMap (part 2 of 2)
Method: promoter scan with the factor's binding motif, no further support

Genes with the motif in their promoter, continued:
Aradu.ESL6S, Aradu.T0FDC, Aradu.KG1UW, Aradu.EE05U, Aradu.1E5BI, Aradu.05MVI, Aradu.AY7EP, Aradu.377X2, Aradu.T3H89, Aradu.88U6W, Aradu.Y3ZLE, Aradu.TA3SA, Aradu.7G8QU, Aradu.NB660, Aradu.IFX48, Aradu.A7MEG, Aradu.3EB3W, Aradu.VW26U, Aradu.98KS9, Aradu.IF6C3, Aradu.7LK6K, Aradu.3B9XR, Aradu.P28BU, Aradu.92LSD, Aradu.DG88E,
Aradu.ST3ZN, Aradu.YBK6Q, Aradu.G0HGU, Aradu.0S7BE, Aradu.0C1H7, Aradu.NQ5JJ, Aradu.UH6CK, Aradu.9T3X8, Aradu.W1GIR, Aradu.97DNA, Aradu.Q26PA, Aradu.L2AT7, Aradu.PZC4K, Aradu.K909Y, Aradu.H88DQ, Aradu.2L303, Aradu.J1G4Q, Aradu.XD6XT, Aradu.LZ2MX, Aradu.810XL, Aradu.KC643, Aradu.M1ZGJ, Aradu.5ZT49, Aradu.XGI8M, Aradu.B8CGN,
Aradu.N2JWT, Aradu.6YP85, Aradu.94UA3, Aradu.7ZI8V, Aradu.Q4LZ3, Aradu.G3CH2, Aradu.DBL26, Aradu.55Y45, Aradu.RGC9H, Aradu.WP30A, Aradu.T2FA9, Aradu.D0263, Aradu.GI30Y, Aradu.05AEE, Aradu.EG5ES, Aradu.MS5Z0, Aradu.I1DRB, Aradu.CJP01, Aradu.K6R51, Aradu.H9GLR, Aradu.HC71E, Aradu.EN9HR, Aradu.EL623, Aradu.Y8M1J, Aradu.66YPP,
Aradu.77XML, Aradu.4SA47, Aradu.487EP, Aradu.CRB2F, Aradu.926CB, Aradu.Y3EUN, Aradu.94NUQ, Aradu.5113I, Aradu.9C7Q3, Aradu.P6ASJ, Aradu.BE6XZ, Aradu.81T2E, Aradu.NY5HE, Aradu.8011U, Aradu.CWT7S, Aradu.D2YG8, Aradu.U37VI, Aradu.UJ3EB, Aradu.ZXE5G, Aradu.F36DY, Aradu.47W35, Aradu.F7HI6, Aradu.V2Z0U, Aradu.B1IPV, Aradu.LQC4C,
Aradu.D40PF, Aradu.SVV7Y, Aradu.K09ZP, Aradu.G0I33, Aradu.54RPC, Aradu.L0GI8, Aradu.3BG6B, Aradu.F4EWC, Aradu.B8JPS, Aradu.31356, Aradu.5N1W2, Aradu.15LHT, Aradu.17WGB, Aradu.CL1UZ, Aradu.28EZY, Aradu.A78BF, Aradu.N4NAQ, Aradu.SE870, Aradu.4I0D6, Aradu.0TG7W, Aradu.XS0NY, Aradu.B87IU, Aradu.W59W1, Aradu.H3QTB, Aradu.KS9RJ,
Aradu.FTI95, Aradu.D5WY3, Aradu.GJY1F, Aradu.CFW7L, Aradu.A8347, Aradu.H9PD9, Aradu.1661Y, Aradu.X1RIB, Aradu.TZ4CE, Aradu.LC3C1, Aradu.D4I0X, Aradu.D8UEG, Aradu.HUQ9D, Aradu.1E0KB, Aradu.H3ZZK, Aradu.04DPI, Aradu.GP9E2, Aradu.C9UKX, Aradu.58KSZ, Aradu.JXB2I, Aradu.C878I, Aradu.R4ZJ2, Aradu.LUG5M, Aradu.M6J76, Aradu.Z42GE,
Aradu.LL6JS, Aradu.47VKV, Aradu.FG7FZ, Aradu.71C0J, Aradu.KAA61, Aradu.2T08R, Aradu.J3PLI, Aradu.ZT75X, Aradu.6H2KK, Aradu.I78GV, Aradu.5V1WF, Aradu.T32FV, Aradu.96FID, Aradu.5B2K1, Aradu.M38D2, Aradu.EB5L3, Aradu.VYK8G, Aradu.W6AG6, Aradu.HJI4M, Aradu.67PND, Aradu.NJ4G4, Aradu.ZG46M, Aradu.38ZBE, Aradu.M96PR, Aradu.00NYG,
Aradu.SC3I7, Aradu.Z5PZW, Aradu.JD1N0, Aradu.G3FIN, Aradu.D1W40, Aradu.KP12T, Aradu.L4S2F, Aradu.F4VRK, Aradu.MA4M4, Aradu.TL04A, Aradu.WTI0M, Aradu.CV497, Aradu.PEP5T, Aradu.01CU7, Aradu.LIE0U, Aradu.E51A5, Aradu.E3LII, Aradu.C114V, Aradu.Z6UH4, Aradu.N9M3B, Aradu.BNY19, Aradu.RD48R, Aradu.RV5FT, Aradu.Y7J6S, Aradu.PJ4TM,
Aradu.6X17U, Aradu.605LG, Aradu.5EH0M, Aradu.07ABD, Aradu.CM3KQ, Aradu.L1J0G, Aradu.1D8GS, Aradu.3FH33, Aradu.1H7JT, Aradu.R3NZD, Aradu.0HV8G, Aradu.M3B1E, Aradu.SDQ6B, Aradu.8C4W9, Aradu.R74S0, Aradu.M3JU2, Aradu.TJM76, Aradu.U6094, Aradu.JDE7S, Aradu.H324N, Aradu.CXJ1A, Aradu.Q0MB8, Aradu.SLF87, Aradu.MZ8KS, Aradu.1WN61,
Aradu.AP5ZW, Aradu.BJE69, Aradu.QB62W, Aradu.0Y4FK, Aradu.K4GSH, Aradu.LC02Q, Aradu.WP4BZ, Aradu.73C42, Aradu.R3EP2, Aradu.NT7KN, Aradu.P2U93, Aradu.WQ585, Aradu.5KK7K, Aradu.JL6TA, Aradu.MV71Z, Aradu.83J5T, Aradu.3F83L, Aradu.2F2F8, Aradu.H1QS5, Aradu.XA7IS, Aradu.VTB36, Aradu.S0327, Aradu.C6KUC, Aradu.8N97U, Aradu.U7ZTD,
Aradu.AZ422, Aradu.B9V9S, Aradu.DW8RE, Aradu.Q2VVJ, Aradu.VK72F, Aradu.ZK8BL, Aradu.V2N56, Aradu.R1BYD, Aradu.6N79J, Aradu.Q2NKZ, Aradu.G7BKV, Aradu.C3NLI, Aradu.PK56K, Aradu.45SS7, Aradu.Z7B17, Aradu.5I6E9, Aradu.FHH9D, Aradu.E1ABG, Aradu.GY69Q, Aradu.UHQ86, Aradu.WTA1F, Aradu.VCP2R, Aradu.Y16TP, Aradu.N8EHT, Aradu.9341P,
Aradu.4206J, Aradu.YFE7K, Aradu.3E1ZE, Aradu.H8EZ7, Aradu.719RT, Aradu.PS5GJ, Aradu.YZE0M, Aradu.V8WIK, Aradu.EG26U, Aradu.BKX2Z, Aradu.5M43J, Aradu.R8ADM, Aradu.BQ1D7, Aradu.G98HW, Aradu.E9PDP, Aradu.46TFL, Aradu.D05MC, Aradu.2RN1W, Aradu.AU5JB, Aradu.2B25Z, Aradu.VT1Y0, Aradu.S1IG7, Aradu.Z35AI, Aradu.XG0CI, Aradu.09QQW,
Aradu.RBN0G, Aradu.4S7D8, Aradu.98IN2, Aradu.L4SIP, Aradu.W4P5R, Aradu.G6N2H, Aradu.ATB03, Aradu.FG20F, Aradu.8T1I8, Aradu.PVI1D, Aradu.UXN6T, Aradu.BI5M4, Aradu.ISE5U, Aradu.9B3DK, Aradu.DZ4LR, Aradu.8HA7W, Aradu.YL9QE, Aradu.MM04T, Aradu.ZV8AX, Aradu.L8GV9, Aradu.S1X34, Aradu.9BE66, Aradu.QD8D8, Aradu.0Z8SX, Aradu.HGH7Z,
Aradu.B6WV3, Aradu.1FR6L, Aradu.E1YA2, Aradu.E6JAQ, Aradu.VAW7S, Aradu.FAG1P, Aradu.WV2AU, Aradu.TLG7W, Aradu.K9P9T, Aradu.VPC5P, Aradu.D73RY, Aradu.833JW, Aradu.3LU35, Aradu.S68YF, Aradu.X0QRY, Aradu.8EA1J, Aradu.HK5M6, Aradu.7HE2F, Aradu.0K5JL, Aradu.1XR4F, Aradu.2NE99, Aradu.FHK39, Aradu.1V5IE, Aradu.V4ARJ, Aradu.66FLV,
Aradu.V9VCU, Aradu.CT18S, Aradu.2QP6S, Aradu.IX7GB, Aradu.V4TIA, Aradu.961SY, Aradu.BDC82, Aradu.81PSX, Aradu.TD4S7, Aradu.5IS8U, Aradu.Y4VNZ, Aradu.H5F6Z, Aradu.RX7JI, Aradu.ZA2RQ, Aradu.JT2FZ, Aradu.X6L73, Aradu.U6RYQ, Aradu.V1JJM, Aradu.MF0NZ, Aradu.G6IAK, Aradu.LW0UZ, Aradu.24X36, Aradu.35GCX, Aradu.R83ZM, Aradu.EY119,
Aradu.U7U98, Aradu.RS2JB, Aradu.3K27J, Aradu.DI7FZ, Aradu.X36Q4, Aradu.UH80N, Aradu.VU9CQ, Aradu.NP5V1, Aradu.0T3JK, Aradu.K5LGA, Aradu.Z2H09, Aradu.X9R1Y, Aradu.W33LT, Aradu.MZ5UW, Aradu.0W76I, Aradu.52IU0, Aradu.EQ5L3, Aradu.P0FWN, Aradu.B9YWM, Aradu.29763, Aradu.GU2WH, Aradu.P7NHT, Aradu.MSX28, Aradu.ANN7C, Aradu.EF798,
Aradu.0VE03, Aradu.17U50, Aradu.469I1, Aradu.IK6JB, Aradu.X6LRW, Aradu.344E5, Aradu.H76RB, Aradu.S5PR2, Aradu.CW19Q, Aradu.75IX3, Aradu.26FXG, Aradu.U8CR2, Aradu.7B9HI, Aradu.U61TW, Aradu.U5BRX, Aradu.XD00E, Aradu.DLY9D, Aradu.N1MVU, Aradu.TSY93, Aradu.4206R, Aradu.0UT8M, Aradu.BJM7X, Aradu.3HW1V, Aradu.2DT95, Aradu.X435I,
Aradu.Q3XX4, Aradu.W0PPM, Aradu.JYH7E, Aradu.D6BJZ, Aradu.HUP7E, Aradu.18HSN, Aradu.KF4IP, Aradu.VR1LX, Aradu.7S64T, Aradu.09NV4, Aradu.LI8IU, Aradu.W9JMR, Aradu.G0YXP, Aradu.X1NLK, Aradu.3W36V, Aradu.5FN4Z, Aradu.Y2Y19, Aradu.CN7V5, Aradu.LW9UU, Aradu.T4CIQ, Aradu.DPC89, Aradu.MBE19, Aradu.EM87N, Aradu.T39L1, Aradu.576P8,
Aradu.S3JVB, Aradu.M3E8Y, Aradu.3N4WU, Aradu.CZW32, Aradu.4K1ED, Aradu.Y4C1I, Aradu.MI6KF, Aradu.LM14U, Aradu.N19GT, Aradu.PT1RI, Aradu.1W9KV, Aradu.ZG979, Aradu.9YL8X, Aradu.S7ETF, Aradu.ETD4B, Aradu.81MY4, Aradu.ASZ67, Aradu.RN3WX, Aradu.6VU9I, Aradu.TFK2R, Aradu.C0CGE, Aradu.LHY14, Aradu.C0JUH, Aradu.MJ4G9, Aradu.43ER3,
Aradu.W2VYJ, Aradu.QFN6G, Aradu.0FB9R, Aradu.LD8P7, Aradu.Q2WGT, Aradu.51XAU, Aradu.WS766, Aradu.IY93L, Aradu.HTL4X, Aradu.Y66P0, Aradu.C0K46, Aradu.54LIP, Aradu.DS3H4, Aradu.7F28B, Aradu.DS35R, Aradu.0UW5N, Aradu.VZ1DU, Aradu.Q8NLW, Aradu.5G0HF, Aradu.VS58R, Aradu.09RAX, Aradu.R1IG4, Aradu.9AR70, Aradu.T5FFK, Aradu.LPM18,
Aradu.X51ME, Aradu.0JD78, Aradu.54E1H, Aradu.QKV65, Aradu.P89CD, Aradu.AP6U8, Aradu.KS3VF, Aradu.21RZT, Aradu.J4SMU, Aradu.T3Q2I, Aradu.U551K, Aradu.LD32N, Aradu.JIY1W, Aradu.VS173, Aradu.HU7Y9, Aradu.5C50M, Aradu.4I166, Aradu.1GC85, Aradu.ZF93E, Aradu.SU3WS, Aradu.F9633, Aradu.G7YEW, Aradu.ICB9A, Aradu.U13TY, Aradu.PW3YK,
Aradu.8K0VW, Aradu.00ADX, Aradu.UI4QX, Aradu.679SZ, Aradu.71U5F, Aradu.MR4N1, Aradu.4J41Q, Aradu.05H4H, Aradu.86TPZ, Aradu.YR7KG, Aradu.DNL72, Aradu.GKD84, Aradu.VHP9G, Aradu.KZJ8G, Aradu.4Z7GD, Aradu.M32JW, Aradu.KW8L6, Aradu.X306H, Aradu.Y8PPD, Aradu.DRT1C, Aradu.2VV41, Aradu.25YD7, Aradu.6CW5S, Aradu.R3HWW, Aradu.97H3I,
Aradu.CCH3U, Aradu.6XK6A, Aradu.Z693C, Aradu.3E2SZ, Aradu.W20Z3, Aradu.6NU8A, Aradu.VRK1P, Aradu.X9ZB3, Aradu.U2CNG, Aradu.W1U6E, Aradu.NYJ6A, Aradu.QS9UT, Aradu.N11FS, Aradu.L72JH, Aradu.X6L5A, Aradu.08DL3, Aradu.5LM0H, Aradu.E7FMG, Aradu.N8CMN, Aradu.M8JHF, Aradu.PD29K, Aradu.B2WAQ, Aradu.21Q9F, Aradu.GG5KP, Aradu.F59F9,
Aradu.R4BPQ, Aradu.FJ0CY, Aradu.MTW4D, Aradu.WQ692, Aradu.BKP8V, Aradu.08XY7, Aradu.5B6UX, Aradu.LHA2K, Aradu.4LL4M, Aradu.TNI2G, Aradu.2T5ER, Aradu.SI8I0, Aradu.NTD67, Aradu.U4ECT, Aradu.E01TZ, Aradu.GS201, Aradu.2055D, Aradu.Y1FLP, Aradu.EWP9T, Aradu.HFL5I, Aradu.DU5UN, Aradu.865GB, Aradu.Z9KZG, Aradu.T5P6I, Aradu.M0M9X,
Aradu.WP4QF, Aradu.BXL7K, Aradu.86C6D, Aradu.3PN1P, Aradu.V6U3V, Aradu.H3S66, Aradu.WDX5A, Aradu.E4B65, Aradu.5D1IW, Aradu.X1YKA, Aradu.A1EFP, Aradu.VR721, Aradu.335WD, Aradu.LG8J9, Aradu.V7MMF, Aradu.Y4TRH, Aradu.A2NGY, Aradu.S0UFC, Aradu.1GY3R, Aradu.FSX7T, Aradu.87GA3, Aradu.VY3C1, Aradu.3F1JQ, Aradu.HEK2S, Aradu.49686,
Aradu.01KG4, Aradu.M1TDE, Aradu.2J8II, Aradu.TB2PX, Aradu.6S1TP, Aradu.GU21D, Aradu.V4LAJ, Aradu.9AK3C, Aradu.95XU8, Aradu.WX14J, Aradu.ZYA01, Aradu.M1KTG, Aradu.QQX3T, Aradu.TQ29S, Aradu.8361A, Aradu.S10MZ, Aradu.S6LVZ, Aradu.10CRI, Aradu.G7CTI, Aradu.2M0JM, Aradu.Y2YYM, Aradu.JK7GC, Aradu.B4WS8, Aradu.25BVS, Aradu.QE2M1,
Aradu.G5WLZ, Aradu.IB2WE, Aradu.J9L3L, Aradu.RG89H, Aradu.L7IQ5, Aradu.E77FB, Aradu.LY0CL, Aradu.7LQ2A, Aradu.7H178, Aradu.GS7FA, Aradu.JRF6F, Aradu.RLI9N, Aradu.PN741, Aradu.NM5KH, Aradu.28IY4, Aradu.GFA8A, Aradu.U0HC6, Aradu.S5W17, Aradu.RRP8W, Aradu.X1N26, Aradu.XQX0I, Aradu.DCD0V, Aradu.MA4F6, Aradu.NXH8Y, Aradu.P12FR,
Aradu.B47XB, Aradu.4Q608, Aradu.2A2B6, Aradu.W8T1W, Aradu.9L87M, Aradu.VIF7D, Aradu.TN6E9, Aradu.IL33Y, Aradu.N83UP, Aradu.VD7GZ, Aradu.SEL23, Aradu.DUF7S, Aradu.LR2WR, Aradu.U9FDN, Aradu.R9LRR, Aradu.GF12P, Aradu.QR1QP, Aradu.UPS4N, Aradu.D1GNJ, Aradu.H1H36, Aradu.GIP5R, Aradu.3LG5X, Aradu.BN0HH, Aradu.45ENN, Aradu.RV457,
Aradu.Z73PP, Aradu.EEM8I, Aradu.SS90F, Aradu.K358E, Aradu.2V3B1, Aradu.R3SCY, Aradu.3HR4G, Aradu.E1338, Aradu.K8L18, Aradu.GPX2J, Aradu.R53R7, Aradu.90Y86, Aradu.W6UPL, Aradu.SF4JX, Aradu.EAF17, Aradu.X7413, Aradu.0EL8X, Aradu.VS15C, Aradu.FSX5Z, Aradu.H6K8J, Aradu.NTN47, Aradu.426MY, Aradu.9F0G4, Aradu.H0Q64, Aradu.EH857,
Aradu.17R9J, Aradu.58WGM, Aradu.03TSH, Aradu.TT5YU, Aradu.DJW6E, Aradu.JRE4T, Aradu.S7I0N, Aradu.CFY7M, Aradu.H7XW9, Aradu.TL9IZ, Aradu.V912X, Aradu.A13V2, Aradu.TV3YY, Aradu.JX8TL, Aradu.TL8H2, Aradu.T6XVB, Aradu.X8JVM, Aradu.ZHD9S, Aradu.33QQ9, Aradu.46JQQ, Aradu.SC5U0, Aradu.H65EF, Aradu.4N0S0, Aradu.T0H4B, Aradu.DK95H,
Aradu.4S34G, Aradu.6T7HV, Aradu.6Y02P, Aradu.MQX8U, Aradu.Z7Y1P, Aradu.HDK3Z, Aradu.7470I, Aradu.0ZI26, Aradu.ZFI3F, Aradu.G4DCM, Aradu.TU9RX, Aradu.D6ANH, Aradu.XBR45, Aradu.F2C1Z, Aradu.R5RDK, Aradu.1JK5Z, Aradu.SX168, Aradu.513WY, Aradu.294CY, Aradu.C66R5, Aradu.8LN7M, Aradu.AA7CA, Aradu.VE8JS, Aradu.NC53W, Aradu.MMZ7F,
Aradu.JQ7CL, Aradu.I9VXB, Aradu.R2Z17, Aradu.F33UU, Aradu.9T5I3, Aradu.DBX63, Aradu.RAR5J, Aradu.808NS, Aradu.G0Z82, Aradu.HU9RC, Aradu.VT45G, Aradu.0GN3Y, Aradu.65QW9, Aradu.MCI5M, Aradu.AP1SL, Aradu.X7QZC, Aradu.QX29C, Aradu.33HIQ, Aradu.A24RB, Aradu.RMH3G, Aradu.65SUF, Aradu.NQ6VL, Aradu.V8K6B, Aradu.IEW5N, Aradu.6A6H0,
Aradu.S0LHQ, Aradu.N48P2, Aradu.IC8A9, Aradu.R7141, Aradu.9J3LK, Aradu.EB9VL, Aradu.7I8PK, Aradu.E75PF, Aradu.SLQ6I, Aradu.4F4WM, Aradu.X2VIV, Aradu.DD1PY, Aradu.V5DI4, Aradu.TJU8V, Aradu.21GXE, Aradu.TG19J, Aradu.N8SDN, Aradu.GWZ7A, Aradu.ZD4RH, Aradu.G8QGB, Aradu.4K089, Aradu.FS8FK, Aradu.T6ZAW, Aradu.73XT1, Aradu.KXM4V,
Aradu.08H0Q, Aradu.Z3TSR, Aradu.945W4, Aradu.2Z2ZU, Aradu.V7ABI, Aradu.F5MYE, Aradu.P7UBS, Aradu.HCH1H, Aradu.TI0J6, Aradu.D4KZD, Aradu.P4PR7, Aradu.2YS2L, Aradu.D51RM, Aradu.EIE9G, Aradu.67AV0, Aradu.N4ZW2, Aradu.JQ50R, Aradu.SDE9P, Aradu.Q383D, Aradu.L74XQ, Aradu.S1CBE, Aradu.QM719, Aradu.CQ8LU, Aradu.DM94F, Aradu.H3G7C,
Aradu.IW7Z9, Aradu.UP0YA, Aradu.NH44H, Aradu.I5R55, Aradu.L4IDY, Aradu.9M4ZC, Aradu.B1BB8, Aradu.RL0Z6, Aradu.9XT7X, Aradu.N2D1U, Aradu.G54CE, Aradu.T5483, Aradu.ZH9JR, Aradu.XQF70, Aradu.FIX8M, Aradu.96IM0, Aradu.G4XFI, Aradu.1N65D, Aradu.1RN6D, Aradu.6S6SD, Aradu.J8XT5, Aradu.UQ5N7, Aradu.TC40J, Aradu.LD44M, Aradu.ZHM8Y,
Aradu.YGS80, Aradu.88JR3, Aradu.NN33W, Aradu.XAE56, Aradu.UCK5W, Aradu.V4CWI, Aradu.FEI4B, Aradu.Z0K1G, Aradu.P8I3R, Aradu.588S6, Aradu.C2NBY, Aradu.DY43A, Aradu.RX3NU, Aradu.M360I, Aradu.R54GJ, Aradu.YH7MJ, Aradu.A0BQI, Aradu.APF8X, Aradu.M2FWD, Aradu.V5K3W, Aradu.5IQ6T, Aradu.UB9XA, Aradu.V9MYQ, Aradu.F2ILP, Aradu.5DD09,
Aradu.1676F, Aradu.PK283, Aradu.R9K0P, Aradu.H8J4S, Aradu.49GZQ, Aradu.CP2AZ, Aradu.V2Z3J, Aradu.AA2QE, Aradu.W84LL, Aradu.F63I1, Aradu.72VL6, Aradu.T2ZBT, Aradu.CK6IZ, Aradu.P5VH9, Aradu.HP2WB, Aradu.M5PNA, Aradu.IJ8ZV, Aradu.C014Z, Aradu.QWP4U, Aradu.HC921, Aradu.X5EYQ, Aradu.XX8RS, Aradu.F52BW, Aradu.A9N6H, Aradu.85HZ2,
Aradu.KYQ8M, Aradu.8S4TL, Aradu.VL3AQ, Aradu.M4EZH, Aradu.JWF85, Aradu.YQM8E, Aradu.WV9NP, Aradu.NBR6H, Aradu.NP2GT, Aradu.66JGA, Aradu.IPY1X, Aradu.8T4QK, Aradu.9HQ0E, Aradu.DA7MW, Aradu.WS1DL, Aradu.PHU2S, Aradu.6G9SX, Aradu.33143, Aradu.993Q7, Aradu.L9ADM, Aradu.8LS3T, Aradu.VST4N, Aradu.I0JWL, Aradu.VNY1Z, Aradu.FHN59,
Aradu.36UYV, Aradu.A800N, Aradu.1447R, Aradu.HW3QJ, Aradu.D9A5M, Aradu.AF4E5, Aradu.M3ASF, Aradu.T66V7, Aradu.5ZW8L, Aradu.W5GQC, Aradu.2879T, Aradu.A76GU, Aradu.WA79I, Aradu.D7W41, Aradu.PH3JT, Aradu.84QJ1, Aradu.GM6DV, Aradu.1RY2L, Aradu.6M72T, Aradu.D8BS6, Aradu.8K5HG, Aradu.82P2N, Aradu.3D1TM, Aradu.21MQU, Aradu.889PJ,
Aradu.5VG6J, Aradu.94J1A, Aradu.T3NBU, Aradu.BMH9A, Aradu.6YC1F, Aradu.8P8II, Aradu.W47IW, Aradu.F8BD1, Aradu.J3GJ6, Aradu.S4V52, Aradu.C5KI2, Aradu.XC54L, Aradu.L3T6C, Aradu.LT7X3, Aradu.3VR1A, Aradu.7W9JR, Aradu.MVR0Y, Aradu.Q2T2Z, Aradu.DB8XT, Aradu.PGT6R, Aradu.0VC8H, Aradu.99PKX, Aradu.KKR6V, Aradu.Y2B0V, Aradu.I3REE,
Aradu.196BE, Aradu.KS17M, Aradu.41QII, Aradu.D3RA8, Aradu.KDH0U, Aradu.Y54CT, Aradu.D037K, Aradu.M1RQT, Aradu.RS6Y2, Aradu.QRV7H, Aradu.G3X0J, Aradu.G1PE7, Aradu.92YUM, Aradu.FSG5R, Aradu.ZV6IK, Aradu.T4LU4, Aradu.X624Z, Aradu.1J03U, Aradu.DW5K2, Aradu.MVM33, Aradu.G870M, Aradu.766P6, Aradu.6Y8FM, Aradu.Q9KY5, Aradu.1VW6P,
Aradu.QZ44H, Aradu.RJA7P, Aradu.N57FE, Aradu.X7PMY, Aradu.6W435, Aradu.SXB1C, Aradu.P6J32, Aradu.EE5WU, Aradu.WKT9S, Aradu.UBY9D, Aradu.GNP91, Aradu.T9CSA, Aradu.HQ4AU, Aradu.XI02L, Aradu.R3U8P, Aradu.J7GJT, Aradu.C7QZF, Aradu.BR0JN, Aradu.VXG8Q, Aradu.E9ZZZ, Aradu.9Q93X, Aradu.RF9E3, Aradu.14HR7, Aradu.T7NAP, Aradu.BZU3P,
Aradu.6VC8T, Aradu.IS5KZ, Aradu.7Y21L, Aradu.GFH4R, Aradu.D9J2X, Aradu.CS6JB, Aradu.157ST, Aradu.7T7GF, Aradu.TI385, Aradu.N1VYM, Aradu.PH4X0, Aradu.X0GGZ, Aradu.KQ0S1, Aradu.I0IKB, Aradu.NX8CY, Aradu.0BL9G, Aradu.QES0M, Aradu.8P3R8, Aradu.T8ME7, Aradu.88XP3, Aradu.87D0W, Aradu.FH1T2, Aradu.G93SV, Aradu.584LW, Aradu.JV6J2,
Aradu.PCS1H, Aradu.T247R, Aradu.R8MZV, Aradu.110AG, Aradu.37QTV, Aradu.P81TA, Aradu.0C758, Aradu.4TR4G, Aradu.TBW39, Aradu.7KG7Z, Aradu.AVI8G, Aradu.D4A83, Aradu.A1VIE, Aradu.I3BIL, Aradu.45HYJ, Aradu.ZS4C4, Aradu.QRA31, Aradu.UMC2B, Aradu.B1M6M, Aradu.MM4KN, Aradu.771MH, Aradu.70PGX, Aradu.P3SFW, Aradu.2952M, Aradu.T08JK,
Aradu.K4TW5, Aradu.T9XH7, Aradu.4D46G, Aradu.EQ095, Aradu.0D4Z0, Aradu.R6QWA, Aradu.IID48, Aradu.38XKM, Aradu.V9DPL, Aradu.FUS1N, Aradu.XDC1M, Aradu.5Y11Z, Aradu.J8H2F, Aradu.QWS13, Aradu.QRL9T, Aradu.5A3WW, Aradu.Z6I4Q, Aradu.0KH4T, Aradu.JS58N, Aradu.P6B7L, Aradu.Q8Q73, Aradu.N214F, Aradu.3M1ZD, Aradu.QG8F6, Aradu.Z13J2,
Aradu.4J5VA, Aradu.H9SS9, Aradu.30IM4, Aradu.R8UZU, Aradu.03IBL, Aradu.3C7YP, Aradu.3F7AN, Aradu.IVK7H, Aradu.M45Y6, Aradu.QQF5Y, Aradu.ZGR3J, Aradu.LKW32, Aradu.2YY9U, Aradu.73YP0, Aradu.33Q41, Aradu.V4TBZ, Aradu.P28V8, Aradu.HY7TP, Aradu.NT2DE, Aradu.KG94L, Aradu.40I5I, Aradu.NW3U6, Aradu.SN12S, Aradu.GI8AE, Aradu.1Y11S,
Aradu.M8KJJ, Aradu.C2VRV, Aradu.26AKA, Aradu.L51KP, Aradu.D8YGQ, Aradu.Y4KCH, Aradu.S0VR2, Aradu.S0ASS, Aradu.RA7IM, Aradu.Y2F4W, Aradu.IGS6P, Aradu.M4BU3, Aradu.45LF4, Aradu.RU7K0, Aradu.C97AK, Aradu.RN6JQ, Aradu.GY426, Aradu.P3PDP, Aradu.20BN9, Aradu.2R68R, Aradu.J4QHS, Aradu.D8Z9X, Aradu.QYJ0L, Aradu.TTL74, Aradu.V6U0W,
Aradu.X2S0H, Aradu.ZV5BT, Aradu.90B63, Aradu.0A7CN, Aradu.FV17L, Aradu.J1UD9, Aradu.82Z5F, Aradu.00CUX, Aradu.HD3EK, Aradu.7SV97, Aradu.W3AUF, Aradu.262W4, Aradu.A0QTH, Aradu.R6B98, Aradu.MJF8P, Aradu.8G9GF, Aradu.R8YHS, Aradu.G6W3S, Aradu.91876, Aradu.87BWV, Aradu.8MI05, Aradu.WV28K, Aradu.G3DPS, Aradu.A79KF, Aradu.5LP3Q,
Aradu.VS6K4, Aradu.2H1TE, Aradu.UF9I8, Aradu.I8XEP, Aradu.Z54PV, Aradu.N6BH1, Aradu.DBX31, Aradu.461JS, Aradu.276FV, Aradu.8I52F, Aradu.H2I13, Aradu.4YA8F, Aradu.LG52R, Aradu.EFU60, Aradu.Q2NGG, Aradu.PM527, Aradu.17EG7, Aradu.YB0RJ, Aradu.3R22E, Aradu.96JCF, Aradu.TRU9B, Aradu.3V6M3, Aradu.Z0GPS, Aradu.9F1DZ, Aradu.VH05G,
Aradu.93C9I, Aradu.GQ3IU, Aradu.URN8W, Aradu.C5WCI, Aradu.BD7BL, Aradu.TG4XD, Aradu.GM44I, Aradu.HCK46, Aradu.VL74A, Aradu.BAL6K, Aradu.EK7NB, Aradu.7B3WN, Aradu.I2L2L, Aradu.9MN88, Aradu.JB06T, Aradu.6082J, Aradu.L0E9K, Aradu.AQJ6I, Aradu.M8PFR, Aradu.3GW6C, Aradu.WC1LT, Aradu.I7XNM, Aradu.GV643, Aradu.S0NBF, Aradu.P7H6T,
Aradu.NX218, Aradu.X513P, Aradu.242PQ, Aradu.M53TU, Aradu.ZB71N, Aradu.BG4KA, Aradu.MME7S, Aradu.L2VR3, Aradu.QYX6Q, Aradu.IFT85, Aradu.86EM7, Aradu.2X8FS, Aradu.QNA2V, Aradu.JP9TT, Aradu.LEK83, Aradu.I4VPY, Aradu.PL7IJ, Aradu.NP3UT, Aradu.9KN5U, Aradu.M0KHJ, Aradu.2ZQ00, Aradu.IG7P4, Aradu.8YG3I, Aradu.CUD1F, Aradu.KA6UQ,
Aradu.MD540, Aradu.N1NIY, Aradu.5I43L, Aradu.JA73F, Aradu.QG3PS, Aradu.W4N58, Aradu.6E3VS, Aradu.V26QU, Aradu.RE25L, Aradu.JC17G, Aradu.9L9TA, Aradu.VN2IE, Aradu.B7233, Aradu.Y6SS8, Aradu.Q9ATY, Aradu.VFW4W, Aradu.T9UJ8, Aradu.8C5P3, Aradu.P4XEI, Aradu.Z0PGW, Aradu.K5WSC, Aradu.9J8BC, Aradu.L249M, Aradu.KNP70, Aradu.LBD98,
Aradu.I2SDM, Aradu.Q9C2A, Aradu.T6HF1, Aradu.KYD7Z, Aradu.6AU1U, Aradu.K1AQY, Aradu.52QQD, Aradu.RBU21, Aradu.NIH31, Aradu.F3YUP, Aradu.W58FE, Aradu.CP2NF, Aradu.NP598, Aradu.62CWM, Aradu.358EA, Aradu.HVG4L, Aradu.33TM5, Aradu.0L5VK, Aradu.KM3QT, Aradu.VD0LU, Aradu.31SEB, Aradu.4CC75, Aradu.PY0W5, Aradu.X7XR2, Aradu.03S22,
Aradu.EPS0C, Aradu.5AE6D, Aradu.ZR6BX, Aradu.3UE4N, Aradu.4Q6HC, Aradu.DL0TN, Aradu.C65E5, Aradu.I908N, Aradu.WY08A, Aradu.ET9LE, Aradu.UFC3R, Aradu.555BT, Aradu.PYL30, Aradu.F3JW2, Aradu.D0VIG, Aradu.19D9J, Aradu.I6399, Aradu.Y44CQ, Aradu.SP4V4, Aradu.QVJ1Y, Aradu.9B4VR, Aradu.L9AIZ, Aradu.XI086, Aradu.QKT5N, Aradu.D871C,
Aradu.I7LA7, Aradu.17ZK2, Aradu.KNJ6Q, Aradu.YT4C2, Aradu.2Y12I, Aradu.7Z1Y3, Aradu.LM0V3, Aradu.25DTU, Aradu.5NX6V, Aradu.U6TJX, Aradu.RKT3L, Aradu.30F2J, Aradu.UI584, Aradu.KK9GE, Aradu.8I40K, Aradu.D6ZEJ, Aradu.H23BN, Aradu.UIA0J, Aradu.U9DZ8, Aradu.45HPY, Aradu.E7MGX, Aradu.ARZ2Q, Aradu.BFS1P, Aradu.LY2X5, Aradu.T1JCL,
Aradu.DU7J6, Aradu.6ZM4I, Aradu.TB70V, Aradu.B1S12, Aradu.R9XZF, Aradu.LEU9V, Aradu.U7LAH, Aradu.X0LSU, Aradu.N0QW2, Aradu.3D2X1, Aradu.E2930, Aradu.8MU0Q, Aradu.E090E, Aradu.D1HH7, Aradu.GM0TR, Aradu.5U1LN, Aradu.ZK18U, Aradu.MNN2K, Aradu.BJC34, Aradu.NNU0Y, Aradu.NPN2K, Aradu.T1G5I, Aradu.R3KCC, Aradu.V2ISN, Aradu.17HPD,
Aradu.4GU5A, Aradu.M3UGJ, Aradu.B6HXN, Aradu.LZ0GU, Aradu.LC1QH, Aradu.CZQ8X, Aradu.39HN6, Aradu.GC9C4, Aradu.X8Q0I, Aradu.CZ5TY, Aradu.3LE6B, Aradu.29S66, Aradu.2Q6VD, Aradu.CY5GH, Aradu.JB4XJ, Aradu.X0KMT, Aradu.1458R, Aradu.S6Z23, Aradu.Q50CI, Aradu.IU8T6, Aradu.PN8WS, Aradu.A5KPD, Aradu.SR13Z, Aradu.BM9RZ, Aradu.3E55M,
Aradu.E1LE1, Aradu.AGQ1J, Aradu.VV18K, Aradu.C6VT4, Aradu.4ND69, Aradu.114KV, Aradu.TA18F, Aradu.T7HWZ, Aradu.D2RLU, Aradu.Z0XWC, Aradu.NV91Q, Aradu.Z1EKH, Aradu.946BX, Aradu.P5ZA9, Aradu.76EJ2, Aradu.P6KGK, Aradu.A9408, Aradu.NI4MF, Aradu.CRC88, Aradu.8LE5E, Aradu.CAI0E, Aradu.JM27C, Aradu.DK67P, Aradu.W6LXE, Aradu.UK6QI,
Aradu.425TL, Aradu.PY3DM, Aradu.76BXR, Aradu.XBG2F, Aradu.KAM7V, Aradu.46VYY, Aradu.BNA6Q, Aradu.J35Q9, Aradu.J41E5, Aradu.KM2RW, Aradu.S7H3E, Aradu.LV51Z, Aradu.90KXK, Aradu.2Z2HZ, Aradu.72HG2, Aradu.LRS1M, Aradu.TS5IT, Aradu.W53JZ, Aradu.DEI3I, Aradu.HDF7L, Aradu.P7ZSV, Aradu.NII42, Aradu.07E2R, Aradu.R9EDT, Aradu.V0MLS,
Aradu.RLV26, Aradu.G40SC, Aradu.W3KLG, Aradu.JBI7R, Aradu.UX5EF, Aradu.EX52R, Aradu.Z2V2A, Aradu.IXS5D, Aradu.G6ZJP, Aradu.X690T, Aradu.INY0U, Aradu.9XD9U, Aradu.M8SRT, Aradu.04E6I, Aradu.A527W, Aradu.S653S, Aradu.R9ICM, Aradu.K8QZY, Aradu.XLP63, Aradu.URV45, Aradu.K3P5U, Aradu.NM4VV, Aradu.SUS70, Aradu.XJ1WR, Aradu.H88U3,
Aradu.5F5TI, Aradu.HBR6D, Aradu.P0MQQ, Aradu.JI7QV, Aradu.GF2Y3, Aradu.Z8K87, Aradu.03MDB, Aradu.22XA3, Aradu.GYC0Q, Aradu.U3IZ9, Aradu.DA52Z, Aradu.KY87Q, Aradu.F0EVB, Aradu.K4UMD, Aradu.XC2X4, Aradu.T33AE, Aradu.HRK7G, Aradu.SZ97W, Aradu.I4WTG, Aradu.S6K6E, Aradu.NC9F3, Aradu.J32MK, Aradu.JJ2FT, Aradu.TI27P, Aradu.MT5ZP,
Aradu.G5LST, Aradu.I4YAG, Aradu.9RA3K, Aradu.REC96, Aradu.51XRF, Aradu.PEH3C, Aradu.KG205, Aradu.DC7ZF, Aradu.HL03T, Aradu.1D069, Aradu.X0L98, Aradu.1FM9H, Aradu.R3IRQ, Aradu.FME4V, Aradu.779UX, Aradu.S0GBA, Aradu.RS75T, Aradu.WJ45Z, Aradu.G4JAG, Aradu.6MI8W, Aradu.L9AJZ, Aradu.T6HGE, Aradu.7V9MQ, Aradu.UKY8R, Aradu.CC3KD,
Aradu.KW9CN, Aradu.N63P2, Aradu.22G7E, Aradu.W82T2, Aradu.TP8FN, Aradu.TL8ZR, Aradu.J2W1Q, Aradu.H6BB4, Aradu.V6ZE0, Aradu.14S1S, Aradu.6P1K0, Aradu.YWN27, Aradu.G07EM, Aradu.43785, Aradu.IA6YI, Aradu.R9TMR, Aradu.IIB0P, Aradu.TLE1X, Aradu.CQ2B1, Aradu.T355I, Aradu.7MW89, Aradu.7N7GR, Aradu.SD5GW, Aradu.GHV9J, Aradu.FA889,
Aradu.58D6P, Aradu.8JZ82, Aradu.A32HC, Aradu.HNV5C, Aradu.8IN8U, Aradu.QKY9N, Aradu.0A06I, Aradu.0WJ0J, Aradu.M4JP1, Aradu.E72ZJ, Aradu.CH5W8, Aradu.1P5T5, Aradu.KNH52, Aradu.615GS, Aradu.L2YMF, Aradu.BG3I6, Aradu.WU5AJ, Aradu.CU0M3, Aradu.EWZ0P, Aradu.CT0FI, Aradu.130HL, Aradu.JD2JG, Aradu.L5LVS, Aradu.CJ47Z, Aradu.43MX5,
Aradu.T8552, Aradu.40078, Aradu.8N6CT, Aradu.G5X2F, Aradu.X2IP7, Aradu.G0QWJ, Aradu.2H0R0, Aradu.MKG78, Aradu.80YU0, Aradu.IF1JM, Aradu.BZ7R4, Aradu.7W9BR, Aradu.V4RL0, Aradu.6AJ68, Aradu.3TC3I, Aradu.C102A, Aradu.JX2JS, Aradu.DPF5W, Aradu.N4B27, Aradu.LN2WH, Aradu.7FJ75, Aradu.WUX7K, Aradu.SP6H0, Aradu.VU660, Aradu.55X1N,
Aradu.RV0E2, Aradu.3SF6Q, Aradu.0JJ1L, Aradu.X6HFY, Aradu.2LP8R, Aradu.6PA1A, Aradu.LI0S0, Aradu.C9EXS, Aradu.4WT7F, Aradu.PDF66, Aradu.P1M3A, Aradu.T1DCS, Aradu.V11FK, Aradu.EVY8Q, Aradu.104Z2, Aradu.X9DDA, Aradu.M6FRQ, Aradu.ES2FS, Aradu.9P2SV, Aradu.CT21N, Aradu.7X8N5, Aradu.78F4Z, Aradu.D1GBR, Aradu.I83YD, Aradu.WDP0M,
Aradu.1Q29T, Aradu.11MBK, Aradu.YQT6I, Aradu.J94LY, Aradu.I3BW0, Aradu.W64JH, Aradu.J6LLI, Aradu.0ME59, Aradu.LH6AV, Aradu.VM88U, Aradu.T8I2T, Aradu.B3HM1, Aradu.T02SH, Aradu.E01EW, Aradu.L89SU, Aradu.B159S, Aradu.F8GU7, Aradu.P7Z3S, Aradu.XZ2EW, Aradu.NC0MB, Aradu.FX72E, Aradu.EV0S1, Aradu.KBD84, Aradu.FW8RU, Aradu.PLR7V,
Aradu.YU7U4, Aradu.LCC63, Aradu.H954H, Aradu.3GM0T, Aradu.R1US2

Regulon: Aradu.14Z9Y targets
